Organism: Neogale vison. Proteins placed by automatic annotation (unreviewed entries).

Sub-pathway: myo-inositol from D-glucose 6-phosphate
Step 1 of 2: inositol-3-phosphate synthase (EC 5.5.1.4). Genes: G3V1R9 (U6D1S2), ISYNA1 (A0A8C7BL15)
  D-glucose 6-phosphate = 1D-myo-inositol 3-phosphate [RHEA:10716]
Step 2 of 2: inositol-phosphate phosphatase (EC 3.1.3.25). Genes: H0YBL1 (U6DQF4), IMPA1 (A0A8C7EWA0)
  a myo-inositol phosphate + H2O = myo-inositol + phosphate [RHEA:24056]
Step 2 of 2: inositol-phosphate phosphatase (EC 3.1.3.25); D-galactose 1-phosphate phosphatase (EC 3.1.3.94). Genes: IMPA2 (U6CPM8)
  a myo-inositol phosphate + H2O = myo-inositol + phosphate [RHEA:24056]
  alpha-D-galactose 1-phosphate + H2O = D-galactose + phosphate [RHEA:29315]
  beta-D-fructose 1-phosphate + H2O = D-fructose + phosphate [RHEA:35603]
  D-glucose 6-phosphate + H2O = D-glucose + phosphate [RHEA:16689]
  scyllo-inositol 1-phosphate + H2O = scyllo-inositol + phosphate [RHEA:82131]
Step 2 of 2: inositol-phosphate phosphatase (EC 3.1.3.25); D-galactose 1-phosphate phosphatase (EC 3.1.3.94). Genes: IMPA1 (A0A8C7C0N5)
  a myo-inositol phosphate + H2O = myo-inositol + phosphate [RHEA:24056]
  1D-myo-inositol 6-phosphate + H2O = myo-inositol + phosphate [RHEA:44160]
  glycerol 2-phosphate + H2O = glycerol + phosphate [RHEA:13105]
  1D-myo-inositol 4-phosphate + H2O = myo-inositol + phosphate [RHEA:30735]
  adenosine 2'-phosphate + H2O = adenosine + phosphate [RHEA:37343]
  1D-myo-inositol 5-phosphate + H2O = myo-inositol + phosphate [RHEA:44156]
  1D-myo-inositol 1-phosphate + H2O = myo-inositol + phosphate [RHEA:27670]
  alpha-D-glucose 1-phosphate + H2O = D-glucose + phosphate [RHEA:19933]
  1D-myo-inositol 3-phosphate + H2O = myo-inositol + phosphate [RHEA:30739]
  1D-myo-inositol 2-phosphate + H2O = myo-inositol + phosphate [RHEA:44152]
  alpha-D-galactose 1-phosphate + H2O = D-galactose + phosphate [RHEA:29315]
  beta-D-fructose 1-phosphate + H2O = D-fructose + phosphate [RHEA:35603]
  scyllo-inositol 1-phosphate + H2O = scyllo-inositol + phosphate [RHEA:82131]
  D-glucose 6-phosphate + H2O = D-glucose + phosphate [RHEA:16689]

Not placed at a step:
Other members. Genes: IMPA2 (A0A8C7EN16)

Pathway: myo-inositol biosynthesis (polyol metabolism) in Neogale vison.
